# Agtrap
Organism: Mus musculus (translated from human by orthology)
Identifier: Q9WVK0
Protein name: Type-1 angiotensin II receptor-associated protein

Regulation collected from pathway and interaction resources:
- Ppm1d (Protein phosphatase 1D) inhibits Agtrap [SPIKE; PMID 17939684]
- Mitf (Microphthalmia-associated transcription factor) regulates transcription of Agtrap [HOCOMOCO, JASPAR, PAZAR, DoRothEA confidence C; PMID 21258399]
- Runx3 induces transcription of Agtrap [ExTRI, NTNU.Curated; PMID 21586669]
- Smarca4 (SWI/SNF-related matrix-associated actin-dependent regulator of chromatin subfamily A member 4) regulates transcription of Agtrap [PAZAR; PMID 19505939]
- Usf2 (Upstream stimulatory factor 2) induces transcription of Agtrap [ENCODE-proximal, ExTRI, HOCOMOCO, JASPAR, NTNU.Curated, ReMap, DoRothEA confidence C; PMID 23653383]
- Binding partners, no direction known: Agtrap [HPRD, HuRI; PMID 16189514]; Arfip2 [HuRI, IntAct; PMID 21516116, 25416956]; Coq8a [HINT, HuRI, IntAct; PMID 25910212, 25416956, 31515488, 32296183]; Diablo [HINT, HuRI, IntAct; PMID 26871637, 32296183]; Gad1 [HINT, HuRI, IntAct; PMID 26871637, 32296183]; Mcee [HINT, HuRI, IntAct; PMID 25910212, 25416956, 31515488, 32296183]; Myg1 [HuRI, IntAct; PMID 25416956, 31515488]; Ndrg4 [HINT, HuRI, IntAct; PMID 26871637, 32296183]; Pnpo [HINT, IntAct; PMID 25910212, 32296183]; Ptpn9 [HuRI, IntAct; PMID 21516116, 25416956, 31515488]; Spg21 [HuRI, IntAct; PMID 21516116, 25416956, 31515488]; Syt16 [HuRI, IntAct; PMID 25416956, 29892012, 31515488]